A KEGG organism pathway
Organism: Methanoregula formicica (Prokaryotes > Archaea > Methanobacteriota > Methanoregula)
Genes are placed on KEGG's reference pathway by orthology. The organism may not use every step.

Reactions
  beta-Alanine => D-4'-Phosphopantothenate. ATP + (R)-4-Phosphopantoate + beta-Alanine <=> AMP + Diphosphate + D-4'-Phosphopantothenate (R09379, EC 6.3.2.36). Catalysed by 4-phosphopantoate---beta-alanine ligase: Metfor_1343.
  L-Aspartate => beta-Alanine. L-Aspartate <=> beta-Alanine + CO2 (R00489, EC 4.1.1.11). Catalysed by tyrosine decarboxylase / aspartate 1-decarboxylase: Metfor_0587.

The pathway described above: beta-Alanine metabolism - Methanoregula formicica
KEGG pathway mfo00410
Class: Metabolism > Metabolism of other amino acids
